# Carotenoid biosynthesis - Streptomyces ambofaciens
KEGG pathway samb00906
Organism: Streptomyces ambofaciens (Prokaryotes > Bacteria > Actinomycetota > Streptomyces)
Genes are placed on KEGG's reference pathway by orthology. The organism may not use every step.
Class: Metabolism > Metabolism of terpenoids and polyketides

Lycopene biosynthesis, geranylgeranyl-PP => lycopene (module M00097, complete in this genome):
1) Geranylgeranyl diphosphate => Prephytoene diphosphate. 2 Geranylgeranyl diphosphate <=> Diphosphate + Prephytoene diphosphate (R02065, EC 2.5.1.32). Catalysed by 15-cis-phytoene synthase: crtB (SAM23877_0812), crtB (SAM23877_6411).
2) Prephytoene diphosphate => 15-cis-Phytoene. Prephytoene diphosphate <=> Diphosphate + 15-cis-Phytoene (R04218, EC 2.5.1.32). Catalysed by 15-cis-phytoene synthase: crtB.
3) 15-cis-Phytoene => 15,9'-dicis-Phytofluene. Reaction R09653. No gene is listed for this step.
4) 15,9'-dicis-Phytofluene => 9,15,9'-tricis-zeta-Carotene. Reaction R09654. No gene is listed for this step.
5) 9,15,9'-tricis-zeta-Carotene => 9,9'-dicis-zeta-Carotene. Reaction R09655. No gene is listed for this step.
6) 9,9'-dicis-zeta-Carotene => 7,9,9'-tricis-Neurosporene. Reaction R09656. No gene is listed for this step.
7) 7,9,9'-tricis-Neurosporene => 7,9,7',9'-tetracis-Lycopene. Reaction R09658. No gene is listed for this step.
8) 7,9,7',9'-tetracis-Lycopene => Lycopene. Reaction R07512. No gene is listed for this step.
9) From the product of step 2: 15-cis-Phytoene => all-trans-Phytofluene. 15-cis-Phytoene + Acceptor <=> all-trans-Phytofluene + Reduced acceptor (R09692, EC 1.3.99.28, 1.3.99.29, 1.3.99.31). Catalysed by phytoene desaturase: crtI (SAM23877_0813).
10) all-trans-Phytofluene => all-trans-zeta-Carotene. all-trans-Phytofluene + Acceptor <=> all-trans-zeta-Carotene + Reduced acceptor (R04787, EC 1.3.99.28, 1.3.99.29, 1.3.99.31). Catalysed by phytoene desaturase: crtI.
11) all-trans-zeta-Carotene => all-trans-Neurosporene. all-trans-zeta-Carotene + Reduced acceptor + Oxygen <=> all-trans-Neurosporene + 2 H2O + Acceptor (R04798, EC 1.3.99.26, 1.3.99.28, 1.3.99.31). Catalysed by phytoene desaturase: crtI.
12) all-trans-Neurosporene => Lycopene. all-trans-Neurosporene + Reduced acceptor + Oxygen <=> Lycopene + Acceptor + 2 H2O (R04800, EC 1.3.99.26, 1.3.99.31). Catalysed by phytoene desaturase: crtI.

Zeaxanthin biosynthesis, lycopene => beta-carotene => zeaxanthin (module M01045, partly present):
1) Lycopene <=> gamma-Carotene (R05341, EC 5.5.1.19). Catalysed by lycopene beta-cyclase: SAM23877_7077.
2) gamma-Carotene <=> beta-Carotene (R03824, EC 5.5.1.19). Catalysed by lycopene beta-cyclase: SAM23877_7077.
3) beta-Carotene => beta-Cryptoxanthin. Reaction R07558. No gene is listed for this step.
4) beta-Cryptoxanthin => Zeaxanthin. Reaction R07559. No gene is listed for this step.

Further reactions:
- delta-Carotene <=> alpha-Carotene (R06962, EC 5.5.1.19). Catalysed by lycopene beta-cyclase: SAM23877_7077.
- Prephytoene diphosphate => 15-cis-Phytoene. Prephytoene diphosphate <=> all-trans-Phytoene + Diphosphate (R07270, EC 2.5.1.32). Catalysed by 15-cis-phytoene synthase: crtB.
- all-trans-Neurosporene <=> beta-Zeacarotene (R04801, EC 5.5.1.19). Catalysed by lycopene beta-cyclase: SAM23877_7077.
- beta-Zeacarotene <=> 7,8-Dihydro-beta-carotene (R07856, EC 5.5.1.19). Catalysed by lycopene beta-cyclase: SAM23877_7077.
- gamma-Carotene => Chlorobactene. gamma-Carotene + 2 Acceptor <=> Chlorobactene + 2 Reduced acceptor (R07541, EC 1.3.99.39). Catalysed by carotenoid phi-ring synthase / carotenoid chi-ring synthase: SAM23877_7079.
- beta-Carotene => beta-Isorenieratene. beta-Carotene + 2 Acceptor <=> beta-Isorenieratene + 2 Reduced acceptor (R07857, EC 1.3.99.39). Catalysed by carotenoid phi-ring synthase / carotenoid chi-ring synthase: SAM23877_7079.
- beta-Isorenieratene => Isorenieratene. beta-Isorenieratene + 2 Acceptor <=> Isorenieratene + 2 Reduced acceptor (R07858, EC 1.3.99.39). Catalysed by carotenoid phi-ring synthase / carotenoid chi-ring synthase: SAM23877_7079.

Modules complete in this genome:
- Lycopene biosynthesis, geranylgeranyl-PP => lycopene (M00097)
